A KEGG organism pathway
Organism: Bosea vaviloviae (Prokaryotes > Bacteria > Alphaproteobacteria > Allobosea)
Derived from the reference map by orthology, which does not show that the pathway is active here.

Reaction sequence 1:
Step 1: UDP-glucose => UDP-glucuronate. UDP-glucose + H2O + 2 NAD+ <=> UDP-glucuronate + 2 NADH + 2 H+ (R00286, EC 1.1.1.22). Catalysed by UDPglucose 6-dehydrogenase: BHK69_07945.
Step 2: UDP-glucuronate <=> UDP-D-galacturonate (R01385, EC 5.1.3.6). Catalysed by UDP-glucuronate 4-epimerase: BHK69_27340.

Further reactions:
* L-Gulonate <=> L-Gulono-1,4-lactone. L-Gulono-1,4-lactone + H2O <=> L-Gulonate (R02933, EC 3.1.1.17). Catalysed by gluconolactonase: BHK69_13705, BHK69_27350, BHK69_03455.
* GDP-mannose <=> GDP-L-galactose (R00889, EC 5.1.3.18). Catalysed by GDP-D-mannose 3', 5'-epimerase: BHK69_18500.
* L-Galactose => L-Galactono-1,4-lactone. L-Galactose + NAD+ <=> L-Galactono-1,4-lactone + NADH + H+ (R07675, EC 1.1.1.122). Catalysed by D-threo-aldose 1-dehydrogenase: BHK69_00615.
* D-Glucuronolactone <=> D-Glucarate. D-Glucuronolactone + NAD+ + 2 H2O <=> D-Glucarate + NADH + H+ (R02957, EC 1.2.1.3). Catalysed by aldehyde dehydrogenase (NAD+): BHK69_17520, BHK69_06785, BHK69_16435, BHK69_22725.
* 5-Dehydro-4-deoxy-D-glucarate <=> 2,5-Dioxopentanoate. 5-Dehydro-4-deoxy-D-glucarate <=> 2,5-Dioxopentanoate + H2O + CO2 (R02279, EC 4.2.1.41). Catalysed by 5-dehydro-4-deoxyglucarate dehydratase: BHK69_19620.
* 2,5-Dioxopentanoate <=> 2-Oxoglutarate. 2,5-Dioxopentanoate + NADP+ + H2O <=> 2-Oxoglutarate + NADPH + H+ (R00264, EC 1.2.1.3). Catalysed by aldehyde dehydrogenase (NAD+): BHK69_17520, BHK69_06785, BHK69_16435, BHK69_22725.
* 2-Dehydro-3-deoxy-L-arabinonate <=> 2,5-Dioxopentanoate. 2-Dehydro-3-deoxy-L-arabinonate <=> 2,5-Dioxopentanoate + H2O (R02278, EC 4.2.1.43). Catalysed by 2-keto-3-deoxy-L-arabinonate dehydratase: BHK69_13550, BHK69_23230.
* D-Galacturonate => D-Galactaro-1,5-lactone. D-Galacturonate + NAD+ <=> D-Galactaro-1,5-lactone + NADH + H+ (R10841, EC 1.1.1.203). Catalysed by uronate dehydrogenase: BHK69_13220, BHK69_18615.
* D-Galactaro-1,4-lactone <=> 5-Dehydro-4-deoxy-D-glucarate (R10847, EC 5.5.1.27). Catalysed by D-galactarolactone cycloisomerase: BHK69_14610, BHK69_06615.
* GDP-mannose <=> GDP-L-gulose (R07672, EC 5.1.3.18). Catalysed by GDP-D-mannose 3', 5'-epimerase: BHK69_18500.
* GDP-L-gulose <=> GDP-L-galactose (R07673, EC 5.1.3.-). Catalysed by GDP-D-mannose 3', 5'-epimerase: BHK69_18500.

Name of this pathway: Ascorbate and aldarate metabolism - Bosea vaviloviae
KEGG pathway bvv00053
Class: Metabolism > Carbohydrate metabolism

Modules complete in this genome:
* UDP-GlcA/GalA biosynthesis, UDP-Glc => UDP-GlcA => UDP-GalA (M00999)
